Organism: Mus musculus
Source: Rat Genome Database disease ontology annotations
Evidence codes: ISO sequence orthology

Genes annotated directly (1):
- Slc25a21 (solute carrier family 25 (mitochondrial oxodicarboxylate carrier), member 21): ISO from OMIM; ISO from ClinVar PMID:25741868

Disease: mitochondrial DNA depletion syndrome 18
A mitochondrial DNA depletion syndrome characterized by early onset progressive weakness, atrophy of the distal limb muscles, and multiple mitochondrial oxidative phosphorylation deficiencies that has material basis in homozygous mutation in the SLC25A21 gene on chromosome 14q11.3.
Identifier: DOID:0070449
Synonyms: MTDPS18; SLC25A21-RELATED CONDITION
Parent terms: is a autosomal recessive disease; is a mitochondrial DNA depletion syndrome
